Cellular respiration > oxidative phosphorylation > cytochrome c hemoprotein activity > CCM cytochrome c maturation system (system I) > heme chaperone *(CcmE)
Solanum tuberosum, MapMan bin assignment (Mercator4 v7, UniTato)

Identifier: 2.4.4.2.2
Parent bin: Cellular respiration > oxidative phosphorylation > cytochrome c hemoprotein activity > CCM cytochrome c maturation system (system I)

Genes assigned to this bin (2):
- Soltu.DM.09G007250
- Soltu.DM.09G007920
